lotaustralin degradation in Oribacterium sp. NK2B42
Subsystem of Oribacterium_sp._NK2B42_[OrispNK2B42_FD]-draft (thh32/MiMiC2), a genome-scale metabolic model of Oribacterium sp. NK2B42. It holds 14 reactions and 4 genes.

reaction | equation | compartment | EC | gene rule | PMID
cellobiose glucohydrolase | H2O + CELB -> 2 beta-D-Glucose | cytosol | 3.2.1.21 | scaffold00002_175439_176845 or scaffold00009_32525_31092 or scaffold00019_43705_42263 or scaffold00027_16045_14624 | -
cellobiose glucohydrolase | H2O + CELB -> 2 D-Glucose | cytosol | 3.2.1.21 | scaffold00002_175439_176845 or scaffold00009_32525_31092 or scaffold00019_43705_42263 or scaffold00027_16045_14624 | -
beta-glucosidase (methyl-alpha-D-glucoside) | H2O + alpha-Methyl-D-glucoside <-> D-Glucose + Methanol | cytosol | 3.2.1.21 | scaffold00002_175439_176845 or scaffold00009_32525_31092 or scaffold00019_43705_42263 or scaffold00027_16045_14624 | -
beta-glucosidase | H2O + beta-Methylglucoside <-> D-Glucose + Methanol | cytosol | 3.2.1.21 | scaffold00002_175439_176845 or scaffold00009_32525_31092 or scaffold00019_43705_42263 or scaffold00027_16045_14624 | -
beta-D-Glucosyl-2-coumarinate glucohydrolase | H2O + beta-D-Glucosyl-2-coumarinate -> D-Glucose + 2-Coumarinate | cytosol | 3.2.1.21 | scaffold00002_175439_176845 or scaffold00009_32525_31092 or scaffold00019_43705_42263 or scaffold00027_16045_14624 | -
D-Glucoside glucohydrolase | H2O + D-Glucoside -> D-Glucose + ROH | cytosol | 3.2.1.21 | scaffold00002_175439_176845 or scaffold00009_32525_31092 or scaffold00019_43705_42263 or scaffold00027_16045_14624 | -
Cyanoglycoside glucohydrolase | H2O + Cyanoglycoside -> D-Glucose + Cyanohydrin | cytosol | 3.2.1.21 | scaffold00002_175439_176845 or scaffold00009_32525_31092 or scaffold00019_43705_42263 or scaffold00027_16045_14624 | -
cellobiose glucohydrolase | H2O + beta-Cellobiose -> 2 beta-D-Glucose | cytosol | 3.2.1.21 | scaffold00002_175439_176845 or scaffold00009_32525_31092 or scaffold00019_43705_42263 or scaffold00027_16045_14624 | -
cellobiose glucohydrolase | H2O + alpha-Cellobiose -> 2 ALPHA-D-GLUCOSE | cytosol | 3.2.1.21 | scaffold00002_175439_176845 or scaffold00009_32525_31092 or scaffold00019_43705_42263 or scaffold00027_16045_14624 | -
Cyanoglycoside glucohydrolase | H2O + Cyanoglycoside -> beta-D-Glucose + Cyanohydrin | cytosol | 3.2.1.21 | scaffold00002_175439_176845 or scaffold00009_32525_31092 or scaffold00019_43705_42263 or scaffold00027_16045_14624 | -
Cyanoglycoside glucohydrolase | H2O + Cyanoglycoside -> Cyanohydrin + ALPHA-D-GLUCOSE | cytosol | 3.2.1.21 | scaffold00002_175439_176845 or scaffold00009_32525_31092 or scaffold00019_43705_42263 or scaffold00027_16045_14624 | -
beta-D-Glucosyl-2-coumarinate glucohydrolase | H2O + beta-D-Glucosyl-2-coumarinate -> beta-D-Glucose + 2-Coumarinate | cytosol | 3.2.1.21 | scaffold00002_175439_176845 or scaffold00009_32525_31092 or scaffold00019_43705_42263 or scaffold00027_16045_14624 | -
beta-D-Glucosyl-2-coumarinate glucohydrolase | H2O + beta-D-Glucosyl-2-coumarinate -> 2-Coumarinate + ALPHA-D-GLUCOSE | cytosol | 3.2.1.21 | scaffold00002_175439_176845 or scaffold00009_32525_31092 or scaffold00019_43705_42263 or scaffold00027_16045_14624 | -
1,4-beta-D-Glucan glucohydrolase | H2O + Cellulose -> beta-D-Glucose | cytosol | 3.2.1.21 | scaffold00002_175439_176845 or scaffold00009_32525_31092 or scaffold00019_43705_42263 or scaffold00027_16045_14624 | -

Genes: scaffold00002_175439_176845, scaffold00009_32525_31092, scaffold00019_43705_42263, scaffold00027_16045_14624